Organism: Manihot esculenta
Source: PlantRegMap (part 1 of 2)
Method: promoter scan with the factor's binding motif, no further support

Genes with the motif in their promoter (2270):
Manes.01G073400, Manes.17G102200, Manes.04G166100, Manes.08G158000, Manes.04G114500, Manes.03G040900, Manes.13G016400, Manes.16G113700, Manes.02G110400, Manes.04G106200, Manes.14G160100, Manes.10G004400, Manes.03G131800, Manes.01G246200, Manes.03G206900, Manes.05G012600, Manes.06G035600, Manes.06G135000, Manes.15G105600, Manes.14G088200, Manes.12G075100, Manes.08G076100, Manes.01G013300, Manes.03G102700, Manes.08G062200,
Manes.S017400, Manes.10G074000, Manes.18G066000, Manes.03G169700, Manes.13G083500, Manes.15G120000, Manes.06G010100, Manes.08G061700, Manes.15G087800, Manes.14G114400, Manes.01G006100, Manes.08G102500, Manes.17G119500, Manes.08G135300, Manes.02G122000, Manes.01G059300, Manes.14G127800, Manes.13G044600, Manes.06G021200, Manes.04G082200, Manes.08G059500, Manes.10G122800, Manes.18G021600, Manes.02G207300, Manes.08G173800,
Manes.12G066300, Manes.09G076300, Manes.14G024900, Manes.11G102200, Manes.14G086300, Manes.06G063200, Manes.15G191300, Manes.12G111700, Manes.15G127600, Manes.15G043600, Manes.01G211500, Manes.16G070000, Manes.12G033200, Manes.15G133400, Manes.01G148000, Manes.17G076600, Manes.17G116300, Manes.06G024200, Manes.16G097900, Manes.11G014200, Manes.03G001100, Manes.13G047100, Manes.17G061800, Manes.11G148300, Manes.02G052500,
Manes.09G084500, Manes.14G040700, Manes.01G158500, Manes.18G063600, Manes.02G166200, Manes.03G143900, Manes.12G156500, Manes.09G145500, Manes.12G051400, Manes.06G065200, Manes.12G138900, Manes.12G134400, Manes.10G011700, Manes.01G202700, Manes.12G142900, Manes.03G026700, Manes.16G023800, Manes.01G181600, Manes.12G025300, Manes.04G106400, Manes.15G175200, Manes.18G035400, Manes.15G008500, Manes.11G079100, Manes.06G091900,
Manes.13G037500, Manes.04G159300, Manes.01G184400, Manes.16G028700, Manes.08G022500, Manes.12G008600, Manes.18G002300, Manes.17G053000, Manes.07G034000, Manes.02G004000, Manes.12G069800, Manes.12G136100, Manes.12G024000, Manes.11G011700, Manes.09G081700, Manes.18G002000, Manes.05G067800, Manes.04G123500, Manes.03G130400, Manes.06G056100, Manes.05G099200, Manes.08G044100, Manes.01G029800, Manes.03G171000, Manes.01G192500,
Manes.11G052400, Manes.08G071900, Manes.09G109000, Manes.09G031800, Manes.08G154800, Manes.05G138800, Manes.01G269700, Manes.04G111900, Manes.14G136100, Manes.04G094400, Manes.06G130700, Manes.10G070400, Manes.01G025400, Manes.01G233200, Manes.05G073000, Manes.10G031700, Manes.08G009900, Manes.04G025100, Manes.10G053600, Manes.06G071100, Manes.03G046500, Manes.02G025200, Manes.02G171200, Manes.09G182200, Manes.11G103900,
Manes.02G022600, Manes.05G164000, Manes.03G077700, Manes.06G125800, Manes.08G082600, Manes.08G032500, Manes.09G072500, Manes.01G108000, Manes.14G096900, Manes.01G191100, Manes.07G101400, Manes.05G153800, Manes.01G131800, Manes.04G129000, Manes.02G122200, Manes.16G082200, Manes.13G088600, Manes.01G273200, Manes.05G024100, Manes.02G217300, Manes.05G038300, Manes.11G058400, Manes.18G093100, Manes.01G196900, Manes.01G052500,
Manes.10G053100, Manes.14G090100, Manes.03G158700, Manes.14G155600, Manes.03G016900, Manes.03G071900, Manes.02G030400, Manes.13G072700, Manes.06G076800, Manes.08G102900, Manes.06G050900, Manes.03G202400, Manes.18G080200, Manes.06G089600, Manes.11G068800, Manes.08G109400, Manes.14G124800, Manes.14G008300, Manes.16G126300, Manes.02G188100, Manes.06G104400, Manes.16G039700, Manes.15G045400, Manes.02G086700, Manes.18G060600,
Manes.16G118300, Manes.16G100700, Manes.18G028200, Manes.11G090500, Manes.03G210300, Manes.04G009900, Manes.03G044100, Manes.06G047300, Manes.09G114400, Manes.18G026200, Manes.01G259100, Manes.15G095600, Manes.01G112700, Manes.16G050900, Manes.16G137400, Manes.18G032200, Manes.16G134800, Manes.S053200, Manes.03G067800, Manes.03G049500, Manes.05G059600, Manes.07G046600, Manes.14G141700, Manes.01G193400, Manes.12G120700,
Manes.16G024300, Manes.09G116600, Manes.17G021500, Manes.06G155900, Manes.11G073800, Manes.02G171500, Manes.01G229300, Manes.12G059400, Manes.02G187800, Manes.09G046600, Manes.14G116700, Manes.06G036300, Manes.12G118700, Manes.01G192100, Manes.01G087000, Manes.05G151500, Manes.14G065700, Manes.S051800, Manes.16G117000, Manes.16G082800, Manes.S010000, Manes.S089300, Manes.15G041800, Manes.05G090300, Manes.09G157800,
Manes.01G164300, Manes.14G039600, Manes.02G199800, Manes.10G128400, Manes.13G083600, Manes.03G091000, Manes.14G017100, Manes.13G038100, Manes.17G070100, Manes.01G021300, Manes.04G056000, Manes.14G130100, Manes.14G059500, Manes.05G017200, Manes.13G123600, Manes.14G105500, Manes.06G078900, Manes.09G047600, Manes.12G093600, Manes.18G121700, Manes.01G031600, Manes.15G138700, Manes.03G080300, Manes.13G094000, Manes.01G048000,
Manes.03G107400, Manes.14G064700, Manes.16G107000, Manes.14G093500, Manes.13G026200, Manes.17G100500, Manes.18G108100, Manes.01G019900, Manes.09G038000, Manes.13G081100, Manes.11G009300, Manes.01G113200, Manes.17G030200, Manes.18G111800, Manes.03G088300, Manes.05G198400, Manes.07G113500, Manes.14G061800, Manes.06G091500, Manes.08G135000, Manes.04G126200, Manes.02G156200, Manes.03G005400, Manes.09G131400, Manes.15G095400,
Manes.10G140100, Manes.S075200, Manes.17G056700, Manes.15G040300, Manes.15G020800, Manes.05G130400, Manes.15G171800, Manes.S029300, Manes.04G067300, Manes.15G033500, Manes.08G049100, Manes.01G086800, Manes.12G064200, Manes.12G126600, Manes.06G138100, Manes.18G112300, Manes.12G049700, Manes.11G063900, Manes.10G079600, Manes.17G009400, Manes.15G071500, Manes.02G039000, Manes.08G015600, Manes.05G076400, Manes.12G006100,
Manes.12G140800, Manes.04G078700, Manes.08G073400, Manes.15G099900, Manes.14G002900, Manes.13G078100, Manes.09G029600, Manes.09G136000, Manes.09G128200, Manes.01G013900, Manes.17G062100, Manes.11G165000, Manes.07G115600, Manes.16G017300, Manes.08G151300, Manes.10G133000, Manes.03G176100, Manes.06G054100, Manes.16G122900, Manes.11G010900, Manes.01G156600, Manes.10G101400, Manes.03G063700, Manes.15G164000, Manes.15G008900,
Manes.06G090800, Manes.13G091500, Manes.17G021800, Manes.06G014900, Manes.11G129300, Manes.17G121300, Manes.07G111200, Manes.10G014200, Manes.01G136000, Manes.03G023200, Manes.01G040600, Manes.12G108500, Manes.03G099000, Manes.04G112400, Manes.15G046300, Manes.03G068200, Manes.16G081000, Manes.06G016900, Manes.04G155100, Manes.18G119800, Manes.01G172800, Manes.12G023200, Manes.01G003200, Manes.05G075300, Manes.04G113800,
Manes.04G001800, Manes.11G053600, Manes.04G031500, Manes.15G001700, Manes.02G214300, Manes.17G048400, Manes.03G012500, Manes.13G081300, Manes.02G056300, Manes.15G020700, Manes.10G112600, Manes.08G120500, Manes.18G091100, Manes.01G228300, Manes.16G039800, Manes.11G160800, Manes.15G061400, Manes.01G227900, Manes.05G017000, Manes.15G091600, Manes.14G115000, Manes.10G115300, Manes.05G167000, Manes.11G021500, Manes.02G172400,
Manes.11G115900, Manes.08G167100, Manes.12G138800, Manes.08G056800, Manes.02G175000, Manes.06G152200, Manes.03G113100, Manes.01G174900, Manes.15G051800, Manes.06G055300, Manes.08G053300, Manes.16G080600, Manes.S111600, Manes.16G023000, Manes.14G086900, Manes.03G018800, Manes.15G085900, Manes.01G164000, Manes.05G025500, Manes.17G035500, Manes.01G124200, Manes.02G192300, Manes.01G170000, Manes.02G130300, Manes.01G216900,
Manes.05G203500, Manes.01G148500, Manes.11G138900, Manes.05G066600, Manes.16G043800, Manes.15G103000, Manes.08G034200, Manes.02G193700, Manes.16G092800, Manes.01G262700, Manes.13G129200, Manes.09G100800, Manes.09G006000, Manes.09G080500, Manes.07G102200, Manes.01G249500, Manes.06G174900, Manes.08G082400, Manes.15G113000, Manes.03G205200, Manes.07G025300, Manes.16G063900, Manes.15G124600, Manes.09G055100, Manes.11G118000,
Manes.11G044900, Manes.05G167200, Manes.01G146400, Manes.01G163100, Manes.03G139100, Manes.15G046100, Manes.03G055300, Manes.08G082800, Manes.12G085200, Manes.02G157500, Manes.06G130400, Manes.01G146700, Manes.01G261900, Manes.13G072600, Manes.09G038100, Manes.03G116100, Manes.05G148100, Manes.02G076000, Manes.18G116800, Manes.16G124600, Manes.18G083500, Manes.04G128900, Manes.08G170000, Manes.08G103000, Manes.02G144100,
Manes.03G194900, Manes.02G148500, Manes.13G132800, Manes.15G011100, Manes.05G060000, Manes.10G099900, Manes.03G148000, Manes.06G127100, Manes.12G118400, Manes.03G091200, Manes.05G059400, Manes.01G065900, Manes.02G127100, Manes.14G050300, Manes.09G178700, Manes.12G116300, Manes.01G194300, Manes.14G090200, Manes.05G190400, Manes.06G169500, Manes.05G067200, Manes.05G204400, Manes.05G205200, Manes.02G223800, Manes.01G136400,
Manes.04G126800, Manes.18G040500, Manes.15G034300, Manes.06G017600, Manes.01G090900, Manes.S024500, Manes.04G031400, Manes.05G030200, Manes.01G207600, Manes.14G028100, Manes.10G057600, Manes.11G011400, Manes.16G114400, Manes.09G069400, Manes.06G027500, Manes.08G166700, Manes.08G110700, Manes.04G043600, Manes.05G194000, Manes.15G058700, Manes.04G155500, Manes.03G188600, Manes.01G066800, Manes.12G124600, Manes.17G063900,
Manes.01G246400, Manes.01G122400, Manes.01G148900, Manes.09G148700, Manes.15G094200, Manes.02G059700, Manes.05G043800, Manes.05G099100, Manes.05G112700, Manes.01G231200, Manes.03G162400, Manes.04G034700, Manes.11G073100, Manes.03G202300, Manes.02G096700, Manes.01G210800, Manes.13G025000, Manes.10G026600, Manes.01G111800, Manes.01G083100, Manes.10G008200, Manes.04G152000, Manes.05G025800, Manes.05G013900, Manes.06G166500,
Manes.08G061500, Manes.16G123500, Manes.03G187200, Manes.03G097400, Manes.12G058800, Manes.14G016100, Manes.05G167700, Manes.03G147600, Manes.16G081400, Manes.01G253000, Manes.13G081600, Manes.16G130400, Manes.06G144400, Manes.01G259600, Manes.05G028300, Manes.07G106300, Manes.15G097900, Manes.02G171900, Manes.14G141000, Manes.11G030100, Manes.01G177500, Manes.06G056600, Manes.03G104700, Manes.02G092300, Manes.02G092800,
Manes.15G110300, Manes.17G006300, Manes.15G060200, Manes.03G142900, Manes.05G011300, Manes.07G093400, Manes.17G120900, Manes.S096700, Manes.09G157900, Manes.07G120500, Manes.09G020100, Manes.08G149000, Manes.10G020300, Manes.17G093800, Manes.06G174800, Manes.05G178200, Manes.06G027100, Manes.07G055300, Manes.07G076800, Manes.13G067900, Manes.05G171700, Manes.04G045800, Manes.14G062500, Manes.05G064800, Manes.13G136300,
Manes.16G081700, Manes.05G014300, Manes.S001600, Manes.06G097300, Manes.01G058600, Manes.08G129200, Manes.11G091100, Manes.16G034400, Manes.04G103800, Manes.01G037600, Manes.08G100600, Manes.13G138500, Manes.01G253400, Manes.06G125700, Manes.S016300, Manes.15G094100, Manes.06G149000, Manes.04G096700, Manes.08G042100, Manes.07G122000, Manes.16G085300, Manes.02G075900, Manes.12G135000, Manes.05G084900, Manes.15G066300,
Manes.06G077700, Manes.11G033900, Manes.12G024300, Manes.05G143400, Manes.04G155800, Manes.11G139900, Manes.15G070600, Manes.04G002600, Manes.03G113500, Manes.01G091600, Manes.01G251600, Manes.03G199900, Manes.13G151100, Manes.06G019600, Manes.08G079100, Manes.15G054500, Manes.07G074600, Manes.02G121500, Manes.12G010900, Manes.08G038100, Manes.02G051900, Manes.03G124500, Manes.02G157100, Manes.05G150800, Manes.04G023400,
Manes.03G019600, Manes.01G203000, Manes.11G150800, Manes.13G095900, Manes.01G208800, Manes.08G041500, Manes.11G061800, Manes.09G092400, Manes.13G020000, Manes.17G010700, Manes.15G042400, Manes.02G118300, Manes.04G009300, Manes.S108300, Manes.07G055400, Manes.18G111600, Manes.05G113000, Manes.15G043100, Manes.15G175000, Manes.09G037200, Manes.12G043400, Manes.11G019800, Manes.14G140800, Manes.13G007200, Manes.02G069200,
Manes.14G044200, Manes.02G178700, Manes.12G013900, Manes.14G067500, Manes.18G141800, Manes.18G114000, Manes.05G096200, Manes.03G203100, Manes.14G163700, Manes.02G226700, Manes.10G050100, Manes.18G080000, Manes.09G057500, Manes.11G012500, Manes.05G118200, Manes.15G019800, Manes.S075400, Manes.01G008200, Manes.08G071800, Manes.S071700, Manes.14G063100, Manes.05G189900, Manes.09G038600, Manes.01G209500, Manes.03G168200,
Manes.05G043400, Manes.13G009900, Manes.05G166200, Manes.05G073500, Manes.08G138000, Manes.13G107600, Manes.01G025000, Manes.01G038600, Manes.03G059600, Manes.07G122900, Manes.08G027800, Manes.01G079600, Manes.14G133200, Manes.03G157100, Manes.08G150500, Manes.17G007700, Manes.01G146900, Manes.01G257300, Manes.18G042400, Manes.02G003000, Manes.03G127700, Manes.05G122900, Manes.16G041000, Manes.01G217800, Manes.S078700,
Manes.06G148600, Manes.04G087700, Manes.01G033400, Manes.16G045200, Manes.01G046700, Manes.08G026600, Manes.15G176300, Manes.09G098300, Manes.01G043200, Manes.13G009600, Manes.06G071700, Manes.13G039300, Manes.15G016900, Manes.01G007500, Manes.S066400, Manes.11G031300, Manes.15G183900, Manes.05G107800, Manes.03G163100, Manes.01G184900, Manes.13G023200, Manes.01G153600, Manes.03G170300, Manes.12G133200, Manes.13G096400,
Manes.05G095300, Manes.09G115900, Manes.08G001400, Manes.07G015000, Manes.02G007400, Manes.13G054300, Manes.12G030800, Manes.04G153000, Manes.13G065800, Manes.13G024900, Manes.08G013300, Manes.09G188600, Manes.01G219900, Manes.17G105100, Manes.03G107900, Manes.16G001700, Manes.18G095600, Manes.04G137600, Manes.01G012800, Manes.15G071000, Manes.06G103800, Manes.09G059700, Manes.11G057700, Manes.14G173200, Manes.12G052200,
Manes.01G222900, Manes.15G006000, Manes.05G058900, Manes.15G108000, Manes.07G029600, Manes.01G258400, Manes.05G113400, Manes.04G055800, Manes.03G023500, Manes.06G039800, Manes.15G065600, Manes.14G008400, Manes.01G078300, Manes.01G185000, Manes.12G073200, Manes.05G090000, Manes.03G037800, Manes.18G060500, Manes.12G136400, Manes.07G051800, Manes.09G184300, Manes.06G154000, Manes.09G188800, Manes.07G013900, Manes.14G145100,
Manes.10G097700, Manes.01G129700, Manes.01G207700, Manes.02G079800, Manes.08G072700, Manes.16G097400, Manes.02G111300, Manes.17G043600, Manes.01G221900, Manes.17G012900, Manes.11G079000, Manes.01G097900, Manes.02G033500, Manes.05G057500, Manes.11G020900, Manes.14G151600, Manes.08G015400, Manes.11G010600, Manes.06G146200, Manes.11G057400, Manes.02G049800, Manes.02G180300, Manes.04G099300, Manes.18G129000, Manes.12G131800,
Manes.13G122600, Manes.02G120400, Manes.02G061400, Manes.08G132200, Manes.01G028900, Manes.16G006600, Manes.13G135900, Manes.17G067400, Manes.09G085800, Manes.01G197100, Manes.18G012000, Manes.04G023600, Manes.13G070800, Manes.03G085700, Manes.01G173100, Manes.14G129500, Manes.11G068700, Manes.18G139100, Manes.15G166500, Manes.14G059200, Manes.11G149300, Manes.04G030700, Manes.09G076500, Manes.02G075700, Manes.11G127100,
Manes.17G086400, Manes.14G157300, Manes.05G038500, Manes.08G035600, Manes.16G074800, Manes.01G155100, Manes.09G165500, Manes.04G166000, Manes.01G216800, Manes.12G050600, Manes.06G063500, Manes.04G153100, Manes.01G152100, Manes.12G072300, Manes.11G057000, Manes.08G123700, Manes.08G145100, Manes.15G011600, Manes.02G217400, Manes.S108200, Manes.09G177700, Manes.18G023200, Manes.17G042500, Manes.08G096000, Manes.12G140000,
Manes.16G106600, Manes.18G104800, Manes.15G187700, Manes.16G080300, Manes.16G026500, Manes.01G237400, Manes.04G084900, Manes.15G124900, Manes.08G041000, Manes.09G073500, Manes.08G040900, Manes.01G236800, Manes.14G063600, Manes.13G010300, Manes.09G076600, Manes.16G041700, Manes.03G061000, Manes.01G266800, Manes.02G073400, Manes.17G024800, Manes.08G048800, Manes.06G000200, Manes.01G255200, Manes.07G097200, Manes.18G055500,
Manes.16G049900, Manes.16G130700, Manes.03G187900, Manes.05G052200, Manes.02G004200, Manes.13G116400, Manes.16G069000, Manes.10G105000, Manes.03G049400, Manes.15G159100, Manes.03G062600, Manes.18G136600, Manes.06G082200, Manes.04G135800, Manes.15G172200, Manes.08G027500, Manes.08G041900, Manes.04G001500, Manes.S085000, Manes.14G002800, Manes.17G092800, Manes.03G038600, Manes.01G055300, Manes.01G168700, Manes.11G154700,
Manes.07G134900, Manes.05G069700, Manes.05G142800, Manes.16G027300, Manes.02G060200, Manes.08G136100, Manes.01G146000, Manes.02G128100, Manes.18G079100, Manes.04G152200, Manes.14G153500, Manes.01G052700, Manes.01G224200, Manes.09G097200, Manes.11G125300, Manes.08G007300, Manes.07G121600, Manes.02G168200, Manes.15G181000, Manes.14G111500, Manes.02G067300, Manes.04G156400, Manes.15G044000, Manes.01G018100, Manes.13G073000,
Manes.13G013800, Manes.17G118900, Manes.15G079100, Manes.14G169500, Manes.07G042000, Manes.12G035400, Manes.01G084700, Manes.13G110300, Manes.14G071200, Manes.18G118500, Manes.04G035800, Manes.07G024500, Manes.07G099600, Manes.16G134700, Manes.14G116800, Manes.08G129900, Manes.03G140500, Manes.03G074000, Manes.02G186200, Manes.03G143500, Manes.S107800, Manes.13G032300, Manes.18G073800, Manes.05G063900, Manes.11G123200,
Manes.09G036100, Manes.07G087800, Manes.15G100200, Manes.17G123600, Manes.02G208200, Manes.01G270800, Manes.S095500, Manes.05G074800, Manes.13G108600, Manes.01G079900, Manes.06G150500, Manes.10G120100, Manes.14G132900, Manes.01G137300, Manes.17G053600, Manes.S088000, Manes.07G129100, Manes.05G188000, Manes.09G155200, Manes.10G106200, Manes.12G133500, Manes.01G101000, Manes.14G032100, Manes.02G008100, Manes.03G105000,
Manes.13G036800, Manes.07G038300, Manes.18G058200, Manes.10G129200, Manes.14G146000, Manes.17G035900, Manes.07G094800, Manes.02G189600, Manes.17G026400, Manes.01G248500, Manes.09G120600, Manes.12G033300, Manes.08G012200, Manes.14G047600, Manes.05G067500, Manes.03G104600, Manes.13G058900, Manes.04G159700, Manes.06G015000, Manes.02G049600, Manes.01G137400, Manes.05G058300, Manes.05G169900, Manes.13G135500, Manes.04G164000,
Manes.06G173900, Manes.S045100, Manes.16G137900, Manes.14G048500, Manes.S090600, Manes.02G056500, Manes.02G222800, Manes.17G020800, Manes.01G164100, Manes.18G140900, Manes.01G134000, Manes.03G042500, Manes.11G027100, Manes.09G021900, Manes.06G039700, Manes.05G132700, Manes.06G148400, Manes.13G141200, Manes.05G180900, Manes.03G044500, Manes.13G091600, Manes.05G140400, Manes.16G116400, Manes.02G106300, Manes.13G140600,
Manes.15G064800, Manes.08G101300, Manes.10G040100, Manes.07G049900, Manes.05G128400, Manes.01G198500, Manes.16G071800, Manes.04G132200, Manes.05G143100, Manes.14G012000, Manes.02G157400, Manes.09G154700, Manes.05G179600, Manes.03G080100, Manes.02G014500, Manes.15G122400, Manes.07G051500, Manes.12G050900, Manes.14G001100, Manes.10G014400, Manes.06G091100, Manes.16G006400, Manes.09G125900, Manes.10G050900, Manes.03G039700,
Manes.16G095400, Manes.06G095700, Manes.08G098600, Manes.02G147700, Manes.08G118500, Manes.14G000700, Manes.07G129600, Manes.05G130300, Manes.10G119500, Manes.07G139100, Manes.14G090900, Manes.01G272300, Manes.08G159600, Manes.15G024900, Manes.03G105900, Manes.03G144000, Manes.02G088700, Manes.09G085100, Manes.09G029800, Manes.04G027800, Manes.09G121800, Manes.12G037100, Manes.05G159700, Manes.05G205600, Manes.01G203300,
Manes.08G111600, Manes.10G003000, Manes.03G002100, Manes.02G074600, Manes.07G130700, Manes.13G120800, Manes.01G225600, Manes.S017500, Manes.18G048600, Manes.16G035100, Manes.01G262400, Manes.01G156000, Manes.03G191900, Manes.09G085300, Manes.18G018300, Manes.12G064800, Manes.02G122400, Manes.03G172800, Manes.02G069000, Manes.08G162000, Manes.05G178300, Manes.16G096200, Manes.03G028400, Manes.07G127100, Manes.06G046100,
Manes.13G070300, Manes.08G051200, Manes.15G065800, Manes.03G189500, Manes.02G106200, Manes.14G079700, Manes.05G082200, Manes.12G056300, Manes.01G149700, Manes.11G164500, Manes.01G169300, Manes.14G171200, Manes.06G158100, Manes.01G216200, Manes.11G048100, Manes.05G166600, Manes.02G223200, Manes.17G083300, Manes.04G009100, Manes.08G155600, Manes.15G151700, Manes.02G065800, Manes.03G050400, Manes.11G085600, Manes.09G091100

Regulon: Manes.18G075600 targets
